MapMan bin: Nucleotide metabolism > purines > catabolism > allantoinase
Species: Oryza sativa ssp. japonica
Database: MapMan bin assignment (PLAZA 5.0)
Identifier: 6.1.5.7
Parent bin: Nucleotide metabolism > purines > catabolism

Genes assigned to this bin (1):
- LOC4337428 (probable allantoinase)
